# Homologous recombination - Paracoccus saliphilus
KEGG pathway psap03440
Organism: Paracoccus saliphilus (Prokaryotes > Bacteria > Alphaproteobacteria > Paracoccus)
Derived from the reference map by orthology, which does not show that the pathway is active here.
Class: Genetic Information Processing > Replication and repair

[Genes]
recJ (JHX88_12625): single-stranded-DNA-specific exonuclease RecJ [K07462; EC 3.1.-.-]
ssb (JHX88_13355): single-stranded DNA-binding protein [K03111]
JHX88_22005: single-stranded DNA-binding protein [K03111]
recF (JHX88_00015): DNA replication/repair protein RecF [K03629]
recO (JHX88_05820): DNA repair protein RecO [K03584]
recR (JHX88_04830): recombination protein RecR [K06187]
recA (JHX88_05025): recombinase RecA [K03553]
polA (JHX88_12710): DNA polymerase I [K02335; EC 2.7.7.7]
ruvA (JHX88_06825): Holliday junction branch migration protein RuvA [K03550]
ruvB (JHX88_06830): Holliday junction branch migration DNA helicase RuvB [K03551; EC 5.6.2.4]
ruvC (JHX88_06820): crossover junction endodeoxyribonuclease RuvC [K01159; EC 3.1.21.10]
recG (JHX88_06065): ATP-dependent DNA helicase RecG [K03655; EC 5.6.2.4]
dnaE (JHX88_06785): DNA polymerase III subunit alpha [K02337; EC 2.7.7.7]
JHX88_00010: DNA polymerase III subunit beta [K02338; EC 2.7.7.7]
JHX88_04840: DNA polymerase III subunit gamma/tau [K02343; EC 2.7.7.7]
JHX88_00075: DNA polymerase III subunit delta [K02340; EC 2.7.7.7]
JHX88_07855: DNA polymerase III subunit delta' [K02341; EC 2.7.7.7]
JHX88_13225: 3'-5' exonuclease [K02342; EC 2.7.7.7]
dnaQ (JHX88_20795): DNA polymerase III subunit epsilon [K02342; EC 2.7.7.7]
JHX88_07135: DNA polymerase III subunit chi [K02339; EC 2.7.7.7]
JHX88_01295: primosomal protein N' [K04066; EC 5.6.2.4]
